Organism: Aquabacterium olei. Proteins placed by automatic annotation (unreviewed entries).

Sub-pathway: 7,8-dihydrofolate from 2-amino-4-hydroxy-6-hydroxymethyl-7,8-dihydropteridine diphosphate and 4-aminobenzoate
Step 1 of 2: dihydropteroate synthase (EC 2.5.1.15). Genes: folP (DEH84_09420, A0A2U8FTQ0)
  (7,8-dihydropterin-6-yl)methyl diphosphate + 4-aminobenzoate = 7,8-dihydropteroate + diphosphate [RHEA:19949]
Step 2 of 2: tetrahydrofolate synthase (EC 6.3.2.17); dihydrofolate synthase (EC 6.3.2.12). Genes: DEH84_12185 (A0A2U8FSU8)
  (6S)-5,6,7,8-tetrahydrofolyl-(gamma-L-Glu)(n) + L-glutamate + ATP = (6S)-5,6,7,8-tetrahydrofolyl-(gamma-L-Glu)(n+1) + ADP + phosphate + H(+) [RHEA:10580]
  7,8-dihydropteroate + L-glutamate + ATP = 7,8-dihydrofolate + ADP + phosphate + H(+) [RHEA:23584]
  (6R)-5,10-methylenetetrahydrofolyl-(gamma-L-Glu)(n) + L-glutamate + ATP = (6R)-5,10-methylenetetrahydrofolyl-(gamma-L-Glu)(n+1) + ADP + phosphate + H(+) [RHEA:51912]
  10-formyltetrahydrofolyl-(gamma-L-Glu)(n) + L-glutamate + ATP = 10-formyltetrahydrofolyl-(gamma-L-Glu)(n+1) + ADP + phosphate + H(+) [RHEA:51904]

Sub-pathway: 5,6,7,8-tetrahydrofolate from 7,8-dihydrofolate
Step 1 of 1: dihydrofolate reductase (EC 1.5.1.3). Genes: DEH84_10680 (A0A2U8FS43)
  (6S)-5,6,7,8-tetrahydrofolate + NADP(+) = 7,8-dihydrofolate + NADPH + H(+) [RHEA:15009]

Not placed at a step:
Other members. Genes: folK (DEH84_09890, A0A2U8FW22)

Pathway: tetrahydrofolate biosynthesis (cofactor biosynthesis) in Aquabacterium olei.
